Lipopolysaccharide biosynthesis in Flavobacterium piscinae

Class: Bacterial outer membrane biogenesis. Proteins placed by automatic annotation (unreviewed entries).

Member: 3-deoxy-8-phosphooctulonate synthase (EC 2.5.1.55). Genes: EQG68_08540 (A0A4Q1KP73)
  D-arabinose 5-phosphate + phosphoenolpyruvate + H2O = 3-deoxy-alpha-D-manno-2-octulosonate-8-phosphate + phosphate [RHEA:14053]
